# DNA damage response > nucleotide excision repair (NER) > global genome nucleotide excision repair (GG-NER) > UV-damaged DNA-binding protein (UV-DDB) heterodimer

Organism: Punica granatum
Source: MapMan bin assignment (PLAZA 5.0)

DNA damage response > nucleotide excision repair (NER) > global genome nucleotide excision repair (GG-NER) > UV-damaged DNA-binding protein (UV-DDB) heterodimer > ubiquitination complex adapter component DDB1 (1):
PGR031G0855

DNA damage response > nucleotide excision repair (NER) > global genome nucleotide excision repair (GG-NER) > UV-damaged DNA-binding protein (UV-DDB) heterodimer > component DDB2 (1):
- PGR102G2313

Identifier: 14.6.1.3
Parent bin: DNA damage response > nucleotide excision repair (NER) > global genome nucleotide excision repair (GG-NER)
Child terms with annotated genes: DNA damage response > nucleotide excision repair (NER) > global genome nucleotide excision repair (GG-NER) > UV-damaged DNA-binding protein (UV-DDB) heterodimer > ubiquitination complex adapter component DDB1 (1); DNA damage response > nucleotide excision repair (NER) > global genome nucleotide excision repair (GG-NER) > UV-damaged DNA-binding protein (UV-DDB) heterodimer > component DDB2 (1)
